Organism: Diaminobutyricimonas LJ205, genome GCF_009755725.1 (Actinomycetota); 1 of 9 orthologous groups of one pathway present.

- LpxA, Acyl-[acyl carrier protein]--UDP-N-acetylglucosamine O-acyltransferase (COG1043; EC 2.3.1.129): GO591_RS14405 (WP_157157451.1, 212 aa)
  a (3R)-hydroxyacyl-[ACP] + UDP-N-acetyl-alpha-D-glucosamine = a UDP-3-O-[(3R)-3-hydroxyacyl]-N-acetyl-alpha-D-glucosamine + holo-[ACP]
Not found in this genome: LpxC (COG0774), LpxD (COG1044), LpxB (COG0763), LpxK (COG1663), KdsA (COG2877), KdsB (COG1212), KdtA (COG1519), LpxP (COG1560)

Pathway or system: Lipid A biosynthesis.
